Regulon: AT5G56840 targets
Species: Arabidopsis thaliana
Database: PlantRegMap
Family: MYB_related
Product: myb-like transcription factor family protein
Method: promoter scan with the factor's binding motif, no further support

Genes with the motif in their promoter (219):
AAE7, ACHT5, ACT9, ADF2, AGL41, AGL95, APC6, AT1G01880, AT1G01890, AT1G03210, AT1G06440, AT1G08900, AT1G09130, AT1G14686, AT1G15010, AT1G15470, AT1G16840, AT1G18090, AT1G26410, AT1G27990, AT1G30720, AT1G31319, AT1G32090, AT1G32970, AT1G35614,
AT1G45000, AT1G45215, AT1G45223, AT1G51040, AT1G52100, AT1G56660, AT1G59800, AT1G60160, AT1G60913, AT1G62290, AT1G63190, AT1G70030, AT1G70420, AT1G73480, AT1G74370, AT1G75600, AT1G75650, AT1G79640, AT1G80630, AT2G04340, AT2G04790, AT2G05330, AT2G07140, AT2G07290, AT2G07692,
AT2G09388, AT2G09838, AT2G13547, AT2G14045, AT2G15128, AT2G23390, AT2G25780, AT2G30990, AT2G31141, AT2G31271, AT2G32820, AT2G33051, AT2G33830, AT2G35680, AT2G36170, AT2G36500, AT2G38840, AT2G39410, AT2G40240, AT2G40316, AT2G42955, AT2G44380, AT3G06390, AT3G08520, AT3G08740,
AT3G09020, AT3G12950, AT3G13350, AT3G13700, AT3G15351, AT3G15356, AT3G17626, AT3G17712, AT3G18282, AT3G18310, AT3G21390, AT3G23180, AT3G24250, AT3G29720, AT3G29765, AT3G43432, AT3G43540, AT3G44120, AT3G48390, AT3G53080, AT3G58030, AT3G58390, AT3G61105, AT3G61920, AT4G01000,
AT4G05470, AT4G08790, AT4G08949, AT4G09775, AT4G10910, AT4G15630, AT4G16430, AT4G17245, AT4G18440, AT4G20230, AT4G21215, AT4G23510, AT4G26485, AT4G32080, AT4G36390, AT4G37440, AT5G04000, AT5G05965, AT5G07160, AT5G07630, AT5G11710, AT5G16410, AT5G16650, AT5G17650, AT5G22440,
AT5G23130, AT5G24570, AT5G27790, AT5G27800, AT5G28190, AT5G29624, AT5G35170, AT5G37840, AT5G38440, AT5G41109, AT5G41750, AT5G41850, AT5G43520, AT5G44080, AT5G45320, AT5G46780, AT5G49530, AT5G51845, AT5G56865, AT5G58090, AT5G58100, AT5G58720, AT5G62770, AT5G63000, AT5G63740,
AT5G65370, ATCG00310, ATG2, BAM1, BGAL9, BGLU16, BGLU44, CAT1, CDG1, CIPK17, cwINV4, CYP83B1, DREB2A, ECIP1, ELP2, EMB2024, ERD14, FRO6, FSD1, GATA1, GLR2.4, GLYI4, GT-1, HSFA6A, HTA13,
iqd2, IQD3, KELP, LCR73, MEE13, MYB104, NDL2, PAC1, PCR1, PCR2, PDK, PIN7, PLC2, PLPB, PRA1.F4, psbA, PUP2, RL2, RLP27, SAE1B, SAR1, SCPL13, SCRL10, SKIP1, sks17,
SPL13A, SPL13B, SQP1, SSP4b, STP2, SYP122, THFS, U6-29, UBL5, ULP1D, UMAMIT23, WAV2, WNK2, WRKY75, XEG113, XIH, XRN3, XTH2, XXT5
